Histidine metabolism in Afipia felis ATCC 53690
Subsystem of EMBL GEMs Afipia felis ATCC 53690, a genome-scale metabolic model of Afipia felis ATCC 53690. It holds 12 reactions and 16 genes.
The model file names no subsystems; reactions are grouped by the subsystem or pathway that their identifiers have in BiGG, VMH, KEGG or MetaCyc, so a group may be only a fragment of its pathway.

1. Allantoate amidinohydrolase  reversible (ALLTAHr), EC 3.5.3.4
   Allantoate + H2O <-> (-)-Ureidoglycolate + Urea  (cytosol)

2. N-Formyl-L-glutamate amidohydrolase (NFORGLUAH), EC 3.5.1.68
   H2O + N-Formyl-L-glutamate -> Formate + L-Glutamate + 2 H+  (cytosol)
   Genes: WP_002718511.1

3. Histidinol-phosphate transaminase (HSTPT), EC 2.6.1.9
   L-Glutamate + 3-(Imidazol-4-yl)-2-oxopropyl phosphate -> 2-Oxoglutarate + L-Histidinol phosphate  (cytosol)
   Genes: WP_002718449.1

4. Histidinol-phosphatase (HISTP), EC 3.1.3.15
   H2O + L-Histidinol phosphate -> L-Histidinol + Phosphate  (cytosol)
   Genes: WP_002717146.1 or WP_002717790.1

5. Histidinol dehydrogenase (HISTD), EC 1.1.1.23
   H2O + L-Histidinol + 2 NAD+ -> 3 H+ + L-Histidine + 2 NADH  (cytosol)
   Genes: WP_002717286.1 or WP_002718560.1

6. Phosphoribosylpyrophosphate synthetase (PRPPS), EC 2.7.6.1
   ATP + Alpha-D-Ribose 5-phosphate <-> AMP + H+ + 5-Phospho-alpha-D-ribose 1-diphosphate  (cytosol)
   Genes: WP_002715966.1 or WP_002717042.1

7. ATP phosphoribosyltransferase (ATPPRT), EC 2.4.2.17
   ATP + 5-Phospho-alpha-D-ribose 1-diphosphate -> Diphosphate + 1-(5-Phosphoribosyl)-ATP  (cytosol)
   Genes: WP_002717098.1

8. Phosphoribosyl-ATP pyrophosphatase (PRATPP), EC 3.6.1.31
   H2O + 1-(5-Phosphoribosyl)-ATP -> H+ + Diphosphate + 1-(5-Phosphoribosyl)-AMP  (cytosol)
   Genes: WP_002715324.1 or WP_002717467.1 or WP_002717785.1 or WP_002718409.1

9. Phosphoribosyl-AMP cyclohydrolase (PRAMPC), EC 3.5.4.19
   H2O + 1-(5-Phosphoribosyl)-AMP -> 1-(5-Phosphoribosyl)-5-[(5-phosphoribosylamino)methylideneamino]imidazole-4-carboxamide  (cytosol)
   Genes: WP_002715324.1 or WP_002717467.1 or WP_002717785.1 or WP_002718409.1

10. 1-(5-phosphoribosyl)-5-[(5-phosphoribosylamino)methylideneamino)imidazole-4-carboxamide isomerase (PRMICI), EC 5.3.1.16
   1-(5-Phosphoribosyl)-5-[(5-phosphoribosylamino)methylideneamino]imidazole-4-carboxamide <-> 5-[(5-phospho-1-deoxyribulos-1-ylamino)methylideneamino]-1-(5-phosphoribosyl)imidazole-4-carboxamide  (cytosol)
   Genes: WP_002717787.1

11. Imidazole-glycerol-3-phosphate synthase (IG3PS), EC 4.1.3.-
   L-Glutamine + 5-[(5-phospho-1-deoxyribulos-1-ylamino)methylideneamino]-1-(5-phosphoribosyl)imidazole-4-carboxamide -> 5-Amino-1-(5-Phospho-D-ribosyl)imidazole-4-carboxamide + D-erythro-1-(Imidazol-4-yl)glycerol 3-phosphate + L-Glutamate + H+  (cytosol)
   Genes: WP_002717786.1 and WP_002717788.1

12. Imidazoleglycerol-phosphate dehydratase (IGPDH), EC 4.2.1.19
   D-erythro-1-(Imidazol-4-yl)glycerol 3-phosphate -> H2O + 3-(Imidazol-4-yl)-2-oxopropyl phosphate  (cytosol)
   Genes: WP_002717790.1